Heme A biosynthesis in Novosphingobium sediminicola

Class: Porphyrin-containing compound metabolism. Proteins placed by automatic annotation (unreviewed entries).

Sub-pathway: heme A from heme O
Step 1 of 1: heme a synthase (EC 1.17.99.9). Genes: ctaA (GGR38_003761, A0A7W6CN41)
  Fe(II)-heme o + 2 A + H2O = Fe(II)-heme a + 2 AH2 [RHEA:63388]
